Organism: Nematostella vectensis. Proteins placed by automatic annotation (unreviewed entries).

Member: aminocarboxymuconate-semialdehyde decarboxylase (EC 4.1.1.45). Genes: NEMVEDRAFT_v1g126268 (A7SPM0)
  (2Z,4Z)-2-amino-3-carboxymuconate 6-semialdehyde + H(+) = 2-aminomuconate 6-semialdehyde + CO2 [RHEA:16557]

Pathway: quinolate metabolism (secondary metabolite metabolism) in Nematostella vectensis.
